Pectin degradation in Puia dinghuensis

Class: Glycan metabolism. Proteins placed by automatic annotation (unreviewed entries).

Sub-pathway: 2-dehydro-3-deoxy-D-gluconate from pectin
Step 4 of 5: 5-dehydro-4-deoxy-D-glucuronate isomerase (EC 5.3.1.17). Genes: kduI (GCM10011511_23650, A0A8J2UCU4)
  5-dehydro-4-deoxy-D-glucuronate = 3-deoxy-D-glycero-2,5-hexodiulosonate [RHEA:23896]
